Succinyl-CoA degradation in Polyporus arcularius HHB13444

Class: Ketone metabolism. Proteins placed by automatic annotation (unreviewed entries).

Sub-pathway: acetoacetyl-CoA from succinyl-CoA
Step 1 of 1: 3-oxoacid CoA-transferase (EC 2.8.3.5). Genes: K466DRAFT_583011 (A0A5C3PPH3), K466DRAFT_515755 (A0A5C3PYQ1)
  a 3-oxo acid + succinyl-CoA = a 3-oxoacyl-CoA + succinate [RHEA:24564]
